Lipids in Leucobacter salsicius M1 8
Subsystem of EMBL GEMs Leucobacter salsicius M1 8, a genome-scale metabolic model of Leucobacter salsicius M1 8. It holds 4 reactions and 1 gene.
The model file names no subsystems; reactions are grouped by the subsystem or pathway that their identifiers have in BiGG, VMH, KEGG or MetaCyc, so a group may be only a fragment of its pathway.

1. Acetyl CoA C acyltransferase  decanoyl CoA (ACACT5r_1), EC 2.3.1.16
   Acetyl-CoA + Decanoyl CoA <=> 3-Oxododecanoyl-CoA + CoA  (cytosol)
   Genes: WP_026139350.1

2. Acetyl CoA C acyltransferase  dodecanoyl CoA (ACACT6r_1)
   Acetyl-CoA + Dodecanoyl CoA n C120CoA <=> 3-Oxotetradecanoyl-CoA + CoA  (cytosol)
   Genes: WP_026139350.1

3. Acyl CoA dehydrogenase  decanoyl CoA (ACOAD4_1), EC 1.1.1, 1.3.99.3
   NAD+ + Decanoyl CoA <=> Trans-Dec-2-enoyl-CoA + H+ + NADH  (cytosol)

4. Acyl CoA dehydrogenase  dodecanoyl CoA (ACOAD5_1)
   NAD+ + Dodecanoyl CoA n C120CoA <=> H+ + NADH + Trans Dodec 2 enoyl CoA  (cytosol)